Ubiquinone biosynthesis in Malus domestica

Class: Cofactor biosynthesis. Proteins placed by automatic annotation (unreviewed entries).

Member: 2-methoxy-6-polyprenyl-1,4-benzoquinol methylase (EC 2.1.1.201). Genes: COQ5 (DVH24_002140, A0A498I8S5), COQ5 (DVH24_038241, A0A498K9J7)
  a 2-methoxy-6-(all-trans-polyprenyl)benzene-1,4-diol + S-adenosyl-L-methionine = a 5-methoxy-2-methyl-3-(all-trans-polyprenyl)benzene-1,4-diol + S-adenosyl-L-homocysteine + H(+) [RHEA:28286]
Member: 3-demethylubiquinol 3-O-methyltransferase (EC 2.1.1.64); polyprenyldihydroxybenzoate methyltransferase (EC 2.1.1.114). Genes: COQ3 (DVH24_027822, A0A498HE04), COQ3 (DVH24_032713, A0A498J573)
  a 3-demethylubiquinol + S-adenosyl-L-methionine = a ubiquinol + S-adenosyl-L-homocysteine + H(+) [RHEA:44380]
  a 3-demethylubiquinone + S-adenosyl-L-methionine = a ubiquinone + S-adenosyl-L-homocysteine [RHEA:81215]
  a 3,4-dihydroxy-5-(all-trans-polyprenyl)benzoate + S-adenosyl-L-methionine = a 4-hydroxy-3-methoxy-5-(all-trans-polyprenyl)benzoate + S-adenosyl-L-homocysteine + H(+) [RHEA:44452]
Member: 4-hydroxybenzoate polyprenyltransferase (EC 2.5.1.39). Genes: DVH24_042620 (A0A498I414), DVH24_032796 (A0A498IRI6), DVH24_032795 (A0A498IST3)
  an all-trans-polyprenyl diphosphate + 4-hydroxybenzoate = a 4-hydroxy-3-(all-trans-polyprenyl)benzoate + diphosphate [RHEA:44504]
Member: 4-hydroxy-3-methoxy-5-polyprenylbenzoate decarboxylase (EC 4.1.1.130). Genes: DVH24_007271 (A0A498HKI1), DVH24_040603 (A0A498I7N7)
  a 4-hydroxy-3-methoxy-5-(all-trans-polyprenyl)benzoate + H(+) = a 2-methoxy-6-(all-trans-polyprenyl)phenol + CO2 [RHEA:81179]
Member: 4-hydroxy-3-polyprenylbenzoate 5-hydroxylase (EC 1.14.15.45); 2-methoxy-6-polyprenylphenol 4-hydroxylase (EC 1.14.15.46). Genes: COQ6 (DVH24_008161, A0A498JQX8)
  a 4-hydroxy-3-(all-trans-polyprenyl)benzoate + 2 reduced [2Fe-2S]-[ferredoxin] + O2 + 2 H(+) = a 3,4-dihydroxy-5-(all-trans-polyprenyl)benzoate + 2 oxidized [2Fe-2S]-[ferredoxin] + H2O [RHEA:81195]
  a 2-methoxy-6-(all-trans-polyprenyl)phenol + 2 reduced [2Fe-2S]-[ferredoxin] + O2 + 2 H(+) = a 2-methoxy-6-(all-trans-polyprenyl)benzene-1,4-diol + 2 oxidized [2Fe-2S]-[ferredoxin] + H2O [RHEA:81183]
Other members. Genes: DVH24_013638 (A0A498JH95), DVH24_006251 (A0A498KF19)
